Organism: Rattus norvegicus (translated from human by orthology)
Evidence: text mining, prediction, high-throughput screens or automatic expansion of pathway diagrams; not curated as such by hand

Text-mined or predicted regulation:
Transcription factors without a cited paper, each regulates transcription of [this gene product]: A0A0G2JXN7, A6ILF7, A6J8V5, A6JIQ4, A6JL60, A6JMJ5, Bcl11a, Bclaf1, Chd2, E2f6, Ebf1, Ep300, Ets1, Jund, Max, Mef2a, Nfkb1, Pax5, Rad21, Rxra, Sin3a, Smc3, Sp1, Tbp, Tcf12, Usf2, Wrnip1, Zeb1 [ENCODE-distal]; A0A8I5ZMQ8, Egr1 [ENCODE-distal, PAZAR, DoRothEA confidence D]; Foxa1, Gata2, Gata3, Hnf4a, Prdm14, Tp53, Zfp263 [PAZAR, DoRothEA confidence D]; Spi1 [ENCODE-distal, ENCODE-proximal]

Target: Ceacam9
Identifier: M0R9N3